Nicotinate and nicotinamide metabolism in Secundilactobacillus silagincola
Subsystem of Lactobacillus silagincola strain IWT5 (Tjmoutinho/Lactobacillus), a genome-scale metabolic model of Secundilactobacillus silagincola. It holds 12 reactions and 15 genes.
The model file names no subsystems; reactions are grouped by the subsystem or pathway that their identifiers have in BiGG, VMH, KEGG or MetaCyc, so a group may be only a fragment of its pathway.

- Phosphate + N-Ribosylnicotinamide <=> H+ + Nicotinamide + Ribose 1-phosphate in the cytosol. N-Ribosylnicotinamide:orthophosphate ribosyltransferase (EC 2.4.2.1), encoded by 1714681_._3_._peg_._1654.
- H2O + Nicotinamide => NH3 + Niacin in the cytosol. Nicotinamide amidohydrolase (EC 3.5.1.19, 3.5.1.4), encoded by 1714681_._3_._peg_._2251 or 1714681_._3_._peg_._397.
- Phosphate + Nicotinate D-ribonucleoside <=> H+ + Niacin + Ribose 1-phosphate in the cytosol. Nicotinate D-ribonucleoside:orthophosphate ribosyltransferase (EC 2.4.2.1), encoded by 1714681_._3_._peg_._1654.
- PPi + Nicotinate ribonucleotide <=> PRPP + Niacin in the cytosol. Nicotinate D-ribonucleotide:diphosphate phosphoribosyltransferase (EC 2.4.2.11), encoded by 1714681_._3_._peg_._1764 or 1714681_._3_._peg_._2252 or 1714681_._3_._peg_._2336.
- H+ + PRPP + Quinolinate => CO2 + PPi + Nicotinate ribonucleotide in the cytosol. Nicotinate-nucleotide:pyrophosphate phosphoribosyltransferase (carboxylating) (EC 2.4.2.19), encoded by 1714681_._3_._peg_._1965.
- ATP + Nicotinate ribonucleotide <=> PPi + Deamido-NAD in the cytosol. ATP:nicotinamide-nucleotide adenylyltransferase (EC 2.7.7.1, 2.7.7.18), encoded by 1714681_._3_._peg_._888 or 1714681_._3_._peg_._888.
- ATP + NH3 + Deamido-NAD => NAD + PPi + AMP + 2 H+ in the cytosol. deamido-NAD+:ammonia ligase (AMP-forming) (EC 6.3.1.5, 6.3.5.1), encoded by 1714681_._3_._peg_._1765.
- NAD + NADPH <=> NADH + NADP in the cytosol. NADPH:NAD+ oxidoreductase (B-specific) (EC 1.6.1.1, 1.6.1.2, 1.6.1.3), encoded by (1714681_._3_._peg_._726 or 1714681_._3_._peg_._727) or 1714681_._3_._peg_._728.
- ATP + N-Ribosylnicotinamide <=> ADP + H+ + Nicotinamide ribonucleotide in the cytosol. ATP:N-ribosylnicotinamide 5'-phosphotransferase (EC 2.7.1.22), encoded by 1714681_._3_._peg_._1468.
- ATP + Nicotinamide ribonucleotide <=> NAD + PPi in the cytosol. ATP:nicotinamide-nucleotide adenylyltransferase (EC 2.7.7.1, 2.7.7.18), encoded by 1714681_._3_._peg_._888.
- ATP + NAD <=> NADP + ADP + H+ in the cytosol. ATP:NAD+ 2'-phosphotransferase (EC 2.7.1.23), encoded by 1714681_._3_._peg_._1622.
- H2O + 2,6-Dihydroxypseudooxynicotine <=> H+ + 2,6-Dihydroxypyridine + 4-Methylaminobutyrate in the cytosol. 2,6-dihydroxypseudooxynicotinehydrolase (EC 3.7.1.-, 3.7.1.19), encoded by 1714681_._3_._peg_._318.